Organism: Oropetium thomaeum
Source: MapMan bin assignment (PLAZA 5.0)

Genes assigned to this bin (1):
- Ot_Chr1_gn31141

MapMan bin: Photosynthesis > photophosphorylation > photosystem II > assembly > thylakoid biogenesis factor (CPSFL1)
Identifier: 1.1.1.3.25
Parent bin: Photosynthesis > photophosphorylation > photosystem II > assembly
